Organism: Homo sapiens
Evidence: text mining, prediction, high-throughput screens or automatic expansion of pathway diagrams; not curated as such by hand

Text-mined or predicted regulation:
- Transcription factors without a cited paper, each regulates transcription of [this gene product]: CEBPA, CTCF, E2F1, EGR1, ESR1, FOS, GATA2, MITF, RUNX1, TAL1 [PAZAR, DoRothEA confidence D]; EHF, HES1, MAFB, NME2, SIX2, SOX11 [ReMap, DoRothEA confidence D]; FOXA1 [JASPAR, PAZAR, DoRothEA confidence C]; ONECUT1 [HOCOMOCO, JASPAR, ReMap, DoRothEA confidence C]

Target: CCDC178
Identifier: Q5BJE1
Protein name: Coiled-coil domain-containing protein 178